Fructose and mannose metabolism - Promicromonospora sp. Populi
KEGG pathway prou00051
Organism: Promicromonospora sp. Populi (Prokaryotes > Bacteria > Actinomycetota > Promicromonospora)
The steps and any description are KEGG's general ones. This genome's genes are matched to them by orthology.
Only part of this genome's gene assignments is listed here.
Class: Metabolism > Carbohydrate metabolism

## GDP-Man biosynthesis, Fru-6P => GDP-Man (module M01000, complete in this genome)
Step 1: D-Fructose 6-phosphate <=> D-Mannose 6-phosphate. D-Mannose 6-phosphate <=> D-Fructose 6-phosphate (R00772, EC 5.3.1.8). Catalysed by mannose-6-phosphate isomerase: manA (AB1046_12480).
Step 2: D-Mannose 6-phosphate <=> D-Mannose 1-phosphate (R01818, EC 5.4.2.8). Catalysed by phosphomannomutase: AB1046_22390.
Step 3: D-Mannose 1-phosphate => GDP-mannose. Reaction R00885.

## Further reactions
* D-Glyceraldehyde 3-phosphate <=> Glycerone phosphate (R01015, EC 5.3.1.1). Catalysed by triosephosphate isomerase (TIM): tpiA (AB1046_05890).
* L-Rhamnose <=> L-Rhamnulose (R02437, EC 5.3.1.14). Catalysed by L-rhamnose isomerase / sugar isomerase: rhaI (AB1046_18795).
* alpha-D-Glucose <=> D-Fructose (R00878, EC 5.3.1.5). Catalysed by xylose isomerase: xylA (AB1046_13895).

## Modules complete in this genome
* GDP-Man biosynthesis, Fru-6P => GDP-Man (M01000)
